# Phytohormone action > cytokinin > perception and signal transduction

Organism: Eucalyptus grandis
Source: MapMan bin assignment (PLAZA 5.0)

Phytohormone action > cytokinin > perception and signal transduction > receptor protein (AHK) (4):
- LOC104415677 (histidine kinase 3)
- LOC104433019 (histidine kinase 4)
- LOC104433685 (histidine kinase 3)
- LOC104434623 (histidine kinase 2)

Phytohormone action > cytokinin > perception and signal transduction > signal transducer (AHP) (11):
LOC104414948 LOC104414949 LOC104415511 LOC104417422 LOC104417423 LOC104425318 LOC104430470 LOC104438219 LOC104449919 LOC104450564 LOC104457072

Phytohormone action > cytokinin > perception and signal transduction > signalling pathway activator (CKI1) (1):
LOC104416069

Phytohormone action > cytokinin > perception and signal transduction > B-type ARR response activator (6):
LOC104415725, LOC104438420, LOC104453652, LOC104436113, LOC104415726, LOC104440295

Phytohormone action > cytokinin > perception and signal transduction > A-type ARR response negative regulator (7):
LOC104418684, LOC104432935, LOC104450513, LOC104454543, LOC104433566, LOC104425370, LOC104454467

Identifier: 11.4.2
Parent bin: Phytohormone action > cytokinin
Child terms with annotated genes: Phytohormone action > cytokinin > perception and signal transduction > receptor protein (AHK) (4); Phytohormone action > cytokinin > perception and signal transduction > signal transducer (AHP) (11); Phytohormone action > cytokinin > perception and signal transduction > signalling pathway activator (CKI1) (1); Phytohormone action > cytokinin > perception and signal transduction > B-type ARR response activator (6); Phytohormone action > cytokinin > perception and signal transduction > A-type ARR response negative regulator (7)
